One subsystem of AGORA2 Parabacteroides distasonis ERR1204048, a genome-scale metabolic model of Parabacteroides distasonis ERR1204048, version 2.01: 19 reactions and 22 genes.
Reactions are grouped by the subsystem they have in other AGORA2 strains.

1. Deoxyribokinase, EC 2.7.1.15
   ATP + 2-deoxy-D-ribose -> 2-deoxy-D-ribose 5-phosphate(2-) + ADP + proton  (cytoplasm)
   Genes: ERR1204048.contigs.RAST.CDS.4348 or ERR1204048.contigs.RAST.CDS.2025 or ERR1204048.contigs.RAST.CDS.3340
   Rhea 30874; KEGG R02750; MetaNetX MNXR97781

2. 2-Deoxy-D-ribose-5-phosphate acetaldehyde-lyase, EC 4.1.2.4
   2-deoxy-D-ribose 5-phosphate(2-) <-> Acetaldehyde + Glyceraldehyde 3-phosphate  (cytoplasm)
   Genes: ERR1204048.contigs.RAST.CDS.605
   MetaNetX MNXR50871

3. Transaldolase, EC 2.2.1.2
   Glyceraldehyde 3-phosphate + Sedoheptulose 7-phosphate <-> D-Erythrose 4-phosphate + D-Fructose 6-phosphate  (cytoplasm)
   Genes: ERR1204048.contigs.RAST.CDS.588
   KEGG R01827; MetaNetX MNXR104715

4. Sedoheptulose 1,7-bisphosphate D-glyceraldehyde-3-phosphate-lyase, EC 4.1.2.13
   Sedoheptulose 1,7-bisphosphate <-> Dihydroxyacetone phosphate + D-Erythrose 4-phosphate  (cytoplasm)
   Genes: ERR1204048.contigs.RAST.CDS.2837 or ERR1204048.contigs.RAST.CDS.3756 or ERR1204048.contigs.RAST.CDS.2443
   MetaNetX MNXR2186

5. Transketolase, EC 2.2.1.1
   D-Erythrose 4-phosphate + D-xylulose 5-phosphate(2-) <-> D-Fructose 6-phosphate + Glyceraldehyde 3-phosphate  (cytoplasm)
   Genes: ERR1204048.contigs.RAST.CDS.3350
   KEGG R01830; MetaNetX MNXR104869

6. Transketolase, EC 2.2.1.1
   alpha-D-Ribose 5-phosphate + D-xylulose 5-phosphate(2-) <-> Glyceraldehyde 3-phosphate + Sedoheptulose 7-phosphate  (cytoplasm)
   Genes: ERR1204048.contigs.RAST.CDS.3350
   MetaNetX MNXR104868

7. ATPSedoheptulose 7-phosphate 1-phosphotransferase, EC 2.7.1.11
   ATP + Sedoheptulose 7-phosphate -> ADP + proton + Sedoheptulose 1,7-bisphosphate  (cytoplasm)
   Genes: ERR1204048.contigs.RAST.CDS.1765 or ERR1204048.contigs.RAST.CDS.4441
   MetaNetX MNXR4174

8. 2-dehydro-3-deoxy-phosphogluconate aldolase, EC 4.1.2.14
   2-Dehydro-3-deoxy-D-gluconate 6-phosphate -> Glyceraldehyde 3-phosphate + Pyruvate  (cytoplasm)

9. D-Glucono-1,5-lactone lactonohydrolase, EC 3.1.1.17
   Gluconolactone + Water <-> D-gluconate + proton  (cytoplasm)
   Genes: ERR1204048.contigs.RAST.CDS.3229 or ERR1204048.contigs.RAST.CDS.2044
   MetaNetX MNXR5689

10. beta-D-Glucose-6-phosphateNADP+ 1-oxoreductase, EC 1.1.1.49
   beta-D-glucose 6-phosphate + Nicotinamide adenine dinucleotide phosphate <-> 6-phospho-D-glucono-1,5-lactone + proton + Nicotinamide adenine dinucleotide phosphate - reduced  (cytoplasm)
   Genes: ERR1204048.contigs.RAST.CDS.4689
   MetaNetX MNXR2456

11. 6-Phosphogluconolactonase, EC 3.1.1.31
   6-phospho-D-glucono-1,5-lactone + Water -> 6-Phospho-D-gluconate + proton  (cytoplasm)
   Genes: ERR1204048.contigs.RAST.CDS.4688
   Rhea 12559; KEGG R02035; MetaNetX MNXR102539

12. Phosphogluconate Dehydrogenase, EC 1.1.1.351, 1.1.1.44
   6-Phospho-D-gluconate + Nicotinamide adenine dinucleotide phosphate -> Carbon dioxide + Nicotinamide adenine dinucleotide phosphate - reduced + D-ribulose 5-phosphate(2-)  (cytoplasm)
   Genes: ERR1204048.contigs.RAST.CDS.4690
   Rhea 10119; KEGG R01528; MetaNetX MNXR100389

13. Ribulose 5-Phosphate 3-Epimerase, EC 5.1.3.1
   D-ribulose 5-phosphate(2-) <-> D-xylulose 5-phosphate(2-)  (cytoplasm)
   Genes: ERR1204048.contigs.RAST.CDS.1046 or ERR1204048.contigs.RAST.CDS.3390
   KEGG R01529; MetaNetX MNXR104083

14. Ribose-5-Phosphate Isomerase, EC 5.3.1.6
   alpha-D-Ribose 5-phosphate <-> D-ribulose 5-phosphate(2-)  (cytoplasm)
   Genes: ERR1204048.contigs.RAST.CDS.275 or ERR1204048.contigs.RAST.CDS.3351
   MetaNetX MNXR104084

15. phosphogluconate dehydrogenase, NAD-dependent
   6-Phospho-D-gluconate + Nicotinamide adenine dinucleotide -> Carbon dioxide + Nicotinamide adenine dinucleotide - reduced + D-ribulose 5-phosphate(2-)  (cytoplasm)
   Genes: ERR1204048.contigs.RAST.CDS.4690
   MetaNetX MNXR22552

16. glucose 6-phosphate dehydrogenase
   D-Glucose 6-phosphate + Nicotinamide adenine dinucleotide phosphate -> 6-phospho-D-glucono-1,5-lactone + proton + Nicotinamide adenine dinucleotide phosphate - reduced  (cytoplasm)
   Genes: ERR1204048.contigs.RAST.CDS.4689

17. Ribokinase, EC 2.7.1.15
   ATP + D-ribose -> ADP + proton + alpha-D-Ribose 5-phosphate  (cytoplasm)
   Genes: ERR1204048.contigs.RAST.CDS.4348 or ERR1204048.contigs.RAST.CDS.2025 or ERR1204048.contigs.RAST.CDS.3340
   MetaNetX MNXR103431

18. Phosphoribosylpyrophosphate Synthetase, EC 2.7.6.1
   ATP + alpha-D-Ribose 5-phosphate <-> AMP + proton + 5-Phospho-alpha-D-ribose 1-diphosphate  (cytoplasm)
   Genes: ERR1204048.contigs.RAST.CDS.4478
   MetaNetX MNXR103215

19. Xylulokinase, EC 2.7.1.17
   ATP + D-xylulose -> ADP + proton + D-xylulose 5-phosphate(2-)  (cytoplasm)
   Genes: ERR1204048.contigs.RAST.CDS.4597
   KEGG R01639; MetaNetX MNXR105255

Subsystem: Pentose phosphate pathway